D-alanine biosynthesis in Sphingopyxis flava

Class: Amino-acid biosynthesis. Proteins placed by automatic annotation (unreviewed entries).

Sub-pathway: D-alanine from L-alanine
Step 1 of 1: alanine racemase (EC 5.1.1.1). Genes: SAMN06295937_100470 (A0A1T5APH0)
  L-alanine = D-alanine [RHEA:20249]
